DUMP biosynthesis in Herbiconiux flava

Class: Pyrimidine metabolism. Proteins placed by automatic annotation (unreviewed entries).

Sub-pathway: dUMP from dCTP
Step 1 of 1: dCTP deaminase (dUMP-forming) (EC 3.5.4.30). Genes: dcd (BJ984_000706, A0A852S8G2)
  dCTP + 2 H2O = dUMP + NH4(+) + diphosphate [RHEA:19205]

Sub-pathway: dUMP from dCTP (dUTP route)
Step 2 of 2: dUTP diphosphatase (EC 3.6.1.23). Genes: dut (BJ984_002682, A0A852SS41)
  dUTP + H2O = dUMP + diphosphate + H(+) [RHEA:10248]
